Corynebacterium-Pseudopelargi (paromita98/RECONSTRUCTION-OF-GENOME-SCALE-METABOLIC-MODEL): putrescine degradation I
Organism: Corynebacterium pseudopelargi
5 reactions and 5 genes.

1. 3-aminopropanal:NAD+ oxidoreductase (rxn00653_c0), EC 1.2.1.5
   2 H+ + NADH + beta-Alanine <=> H2O + NAD + 3-Aminopropanal  (cytosol)
   Genes: NZ_CP033898_1_149869_148412 or NZ_CP033898_1_1668525_1667101 or NZ_CP033898_1_1733882_1732407 or NZ_CP033898_1_1740714_1742144

2. putrescine:2-oxoglutarate aminotransferase (rxn00856_c0), EC 2.6.1.82
   2-Oxoglutarate + Putrescine => L-Glutamate + 4-Aminobutanal  (cytosol)
   Genes: NZ_CP033898_1_1314432_1313269

3. 4-aminobutanal:NAD+ 1-oxidoreductase (rxn01851_c0), EC 1.2.1.3, 1.1.1.70
   H2O + NAD + 4-Aminobutanal => 2 H+ + NADH + GABA  (cytosol)
   Genes: NZ_CP033898_1_149869_148412 or NZ_CP033898_1_1668525_1667101 or NZ_CP033898_1_1733882_1732407 or NZ_CP033898_1_1740714_1742144

4. rxn05118 (rxn05118_c0), EC 2.6.1.82
   4-Aminobutanal <=> H2O + 1-Pyrroline  (cytosol)
   Genes: NZ_CP033898_1_1314432_1313269

5. 1-pyrroline dehydrogenase (rxn13788_c0), EC 1.2.1.19, 1.5.1.35
   2 H2O + NAD + 1-Pyrroline => 2 H+ + NADH + GABA  (cytosol)
   Genes: NZ_CP033898_1_149869_148412 or NZ_CP033898_1_1733882_1732407 or NZ_CP033898_1_1740714_1742144